superpathway of fatty acid biosynthesis II (plant)

Organism: Humulus lupulus
Source: HopCyc enzyme list, placed on PMN pathways by enzyme name (computationally predicted pathway/genome database)

Identifier: PWY-5156
Pathway class: Fatty Acid Biosynthesis
Sub-pathways: palmitate biosynthesis II (bacteria and plants); oleate biosynthesis I (plants); fatty acid biosynthesis initiation I
Evidence in the reference record: computational

Summary (from the reference record of this pathway):
Fatty acid biosynthesis in plants mainly occurs in plastids, although mitochondria are also capable to synthesize fatty acids[PMID 14660674]. The active sites for fatty acid biosynthesis are photosynthetic leaf mesophyll cells, seeds, and oil-accumulating fruits. In plants, the initial condensation of an acetyl group and a malonyl group to give rise to acetoacetyl-ACP is carried out by the condensing enzyme isoform KAS III. The enzyme specifically uses the substrates acetyl-CoA and malonyl-ACP. There is no evidence for the existence, or physiological significance if exists, of a bacterial version of the initial condensation reaction, which utilizes acetyl-ACP and malonyl-ACP[PMID 12624762]. Acetoacetyl-ACP (a beta-ketoacyl-ACP) then enters the elongation cycle, composed of four reactions. One cycle extends the chain length of an acyl-ACP by two carbon units using malonyl-ACP as the carbon donor. The condensing enzyme isoforms KASI and KASII are responsible for elongation steps from C4 to C16, and from C16 to C18, respectively. Unlike their bacterial counterparts, plants KAS I and KAS II do not accept unsaturated acyl-ACP substrates. In most plants, the primary products of the fatty acid elongation cycle are 16:0-ACP and 18:0-ACP. The first double bond is then introduced to 18:0-ACP by delta9 18:0-ACP desaturase, which is ubiquitous to all plants. Additional double bonds are inserted to oleate and palmitate after they are incorporated into lipids (glycolipid desaturation, phospholipid desaturation). Plants also contain very long-chain fatty acids (chain length larger than 18). The additional chain elongation occurs via the very long chain fatty acid biosynthesis pathway (very long chain fatty acid biosynthesis I) located in the ER. Free fatty acids are released from acyl-ACPs and are exported out of plastids.

Reaction steps:
[fatty acid biosynthesis initiation I]
1. acetyl-CoA + a [carboxyl-carrier protein dimer]-N6-carboxybiotinyl-L-lysine => malonyl-CoA + a [biotin carboxyl-carrier-protein dimer]-N6-biotinyl-L-lysine (EC 2.1.3.15; RXN0-5055)
   no enzyme is linked to this step in the database
2. malonyl-CoA + a soluble [acyl-carrier protein] => coenzyme A + a malonyl-[acp] (EC 2.3.1.39; MALONYL-COA-ACP-TRANSACYL-RXN)
   enzyme: [acyl-carrier-protein] S-malonyltransferase, encoded by 008689F.G1
3. acetyl-CoA + a malonyl-[acp] + H+ => an acetoacetyl-[acp] + coenzyme A + CO2 (EC 2.3.1.180; 2.3.1.180-RXN)
   enzyme: beta-ketoacyl-ACP synthase, encoded by 000254F.G32
[palmitate biosynthesis II (bacteria and plants)]
4. an acetoacetyl-[acp] + NADPH + H+ => a (3R)-3-hydroxybutanoyl-[acp] + NADP+ (EC 1.1.1.100; RXN-9514)
   no enzyme is linked to this step in the database
5. a (3R)-3-hydroxybutanoyl-[acp] => H2O + a (2E)-but-2-enoyl-[acp] (EC 4.2.1.59; 4.2.1.58-RXN)
   no enzyme is linked to this step in the database
6. a (2E)-but-2-enoyl-[acp] + NADH + H+ => a butanoyl-[acp] + NAD+ (EC 1.3.1.9; RXN-9657)
   no enzyme is linked to this step in the database
7. a butanoyl-[acp] + a malonyl-[acp] + H+ => a 3-oxohexanoyl-[acp] + CO2 + a soluble [acyl-carrier protein] (EC 2.3.1.179, 2.3.1.41; RXN-9516)
   no enzyme is linked to this step in the database
8. a 3-oxohexanoyl-[acp] + NADPH + H+ => a (3R)-3-hydroxyhexanoyl-[acp] + NADP+ (EC 1.1.1.100; RXN-9518)
   no enzyme is linked to this step in the database
9. a (3R)-3-hydroxyhexanoyl-[acp] => a (2E)-hex-2-enoyl-[acp] + H2O (EC 4.2.1.59; RXN-9520)
   no enzyme is linked to this step in the database
10. a (2E)-hex-2-enoyl-[acp] + NADH + H+ => a hexanoyl-[acp] + NAD+ (EC 1.3.1.9; RXN-9658)
   no enzyme is linked to this step in the database
11. a hexanoyl-[acp] + a malonyl-[acp] + H+ => a 3-oxooctanoyl-[acp] + CO2 + a soluble [acyl-carrier protein] (EC 2.3.1.179, 2.3.1.41; RXN-9523)
   no enzyme is linked to this step in the database
12. a 3-oxooctanoyl-[acp] + NADPH + H+ => a (3R)-3-hydroxyoctanoyl-[acp] + NADP+ (EC 1.1.1.100; RXN-9524)
   no enzyme is linked to this step in the database
13. a (3R)-3-hydroxyoctanoyl-[acp] => a (2E)-oct-2-enoyl-[acp] + H2O (EC 4.2.1.59; 4.2.1.59-RXN)
   no enzyme is linked to this step in the database
14. a (2E)-oct-2-enoyl-[acp] + NADH + H+ => an octanoyl-[acp] + NAD+ (EC 1.3.1.9; RXN-9659)
   no enzyme is linked to this step in the database
15. an octanoyl-[acp] + a malonyl-[acp] + H+ => a 3-oxodecanoyl-[acp] + CO2 + a soluble [acyl-carrier protein] (EC 2.3.1.179, 2.3.1.41; RXN-9527)
   no enzyme is linked to this step in the database
16. a 3-oxodecanoyl-[acp] + NADPH + H+ => a (3R)-3-hydroxydecanoyl-[acp] + NADP+ (EC 1.1.1.100; RXN-9528)
   no enzyme is linked to this step in the database
17. a (3R)-3-hydroxydecanoyl-[acp] => a (2E)-dec-2-enoyl-[acp] + H2O (EC 4.2.1.59; RXN-9655)
   no enzyme is linked to this step in the database
18. a (2E)-dec-2-enoyl-[acp] + NADH + H+ => a decanoyl-[acp] + NAD+ (EC 1.3.1.9; RXN-9660)
   no enzyme is linked to this step in the database
19. a decanoyl-[acp] + a malonyl-[acp] + H+ => a 3-oxododecanoyl-[acp] + CO2 + a soluble [acyl-carrier protein] (EC 2.3.1.179, 2.3.1.41; RXN-9531)
   no enzyme is linked to this step in the database
20. a 3-oxododecanoyl-[acp] + NADPH + H+ => a (3R)-3-hydroxydodecanoyl-[acp] + NADP+ (EC 1.1.1.100; RXN-9532)
   no enzyme is linked to this step in the database
21. a (3R)-3-hydroxydodecanoyl-[acp] => a (2E)-dodec-2-enoyl-[acp] + H2O (EC 4.2.1.59; RXN-9533)
   no enzyme is linked to this step in the database
22. a (2E)-dodec-2-enoyl-[acp] + NADH + H+ => a dodecanoyl-[acp] + NAD+ (EC 1.3.1.9; RXN-9661)
   no enzyme is linked to this step in the database
23. a dodecanoyl-[acp] + a malonyl-[acp] + H+ => a 3-oxotetradecanoyl-[acp] + CO2 + a soluble [acyl-carrier protein] (EC 2.3.1.41, 2.3.1.179; RXN-9535)
   no enzyme is linked to this step in the database
24. a 3-oxotetradecanoyl-[acp] + NADPH + H+ => a (3R)-3-hydroxytetradecanoyl-[acp] + NADP+ (EC 1.1.1.100; RXN-9536)
   no enzyme is linked to this step in the database
25. a (3R)-3-hydroxytetradecanoyl-[acp] => a (2E)-tetradec-2-enoyl-[acp] + H2O (EC 4.2.1.59; RXN-9537)
   no enzyme is linked to this step in the database
26. a (2E)-tetradec-2-enoyl-[acp] + NADH + H+ => a myristoyl-[acp] + NAD+ (EC 1.3.1.9; RXN-9662)
   no enzyme is linked to this step in the database
27. a myristoyl-[acp] + a malonyl-[acp] + H+ => a 3-oxohexadecanoyl-[acp] + CO2 + a soluble [acyl-carrier protein] (EC 2.3.1.179, 2.3.1.41; RXN-9539)
   no enzyme is linked to this step in the database
28. a 3-oxohexadecanoyl-[acp] + NADPH + H+ => a (3R)-3-hydroxyhexadecanoyl-[acp] + NADP+ (EC 1.1.1.100; RXN-9540)
   no enzyme is linked to this step in the database
29. a (3R)-3-hydroxyhexadecanoyl-[acp] => H2O + a (2E)-hexadec-2-enoyl-[acp] (EC 4.2.1.59; 4.2.1.61-RXN)
   no enzyme is linked to this step in the database
30. a (2E)-hexadec-2-enoyl-[acp] + NADH + H+ => a palmitoyl-[acp] + NAD+ (EC 1.3.1.9; RXN-9663)
   no enzyme is linked to this step in the database
31. a palmitoyl-[acp] + H2O => palmitate + a soluble [acyl-carrier protein] + H+ (EC 3.1.2.14; RXN-9549)
   no enzyme is linked to this step in the database
32. palmitate + coenzyme A + ATP => palmitoyl-CoA + diphosphate + AMP (EC 6.2.1.3; RXN-9623)
   enzyme: palmitate-CoA ligase, encoded by 000000F.G101, 006115F.G5, 000814F.G6, 001471F.G1, 003055F.G25, 007143F.G2, 000280F.G5, 004119F.G4, 002676F.G5, 004460F.G12, 005638F.G7, 002407F.G13, 002186F.G12, 000466F.G41, 003991F.G8, 001068F.G23, 000323F.G23, 002076F.G5, 000002F.G31, 007871F.G2, 002186F.G14, 007124F.G7, 000516F.G19, 001805F.G13, 001258F.G18, 000129F.G45, 003070F.G7, 001733F.G12, 001560F.G7, 002676F.G4, 000101F.G28, 004239F.G6, 005495F.G16, 000415F.G14, 001531F.G11, 003027F.G4, 007373F.G10, 000250F.G38, 001663F.G12, 000002F.G32, 000070F.G45, 001258F.G16, 001101F.G26, 000079F.G73, 000516F.G20, 000990F.G11, 000017F.G101, 002203F.G4, 000411F.G16, 003565F.G7, 000038F.G56
33. a dodecanoyl-[acp] + H2O => a soluble [acyl-carrier protein] + laurate + H+ (EC 3.1.2.21; 3.1.2.21-RXN)
   no enzyme is linked to this step in the database
   follows step 22
34. laurate + coenzyme A + ATP => lauroyl-CoA + diphosphate + AMP (EC 6.2.1.2, 6.2.1.3; RXN-16393)
   no enzyme is linked to this step in the database
[stearate biosynthesis II (bacteria and plants)]
35. a palmitoyl-[acp] + malonyl-CoA + H+ => a 3-oxooctadecanoyl-[acp] + CO2 + coenzyme A (EC 2.3.1.41; RXN-9632)
36. a 3-oxooctadecanoyl-[acp] + NADPH + H+ => a (3R)-3-hydroxyoctadecanoyl-[acp] + NADP+ (EC 1.1.1.100; RXN-9633)
37. a (3R)-3-hydroxyoctadecanoyl-[acp] => a (2E)-octadec-2-enoyl-[acp] + H2O (EC 4.2.1.59; RXN-9634)
38. a (2E)-octadec-2-enoyl-[acp] + NADH + H+ => a stearoyl-[acp] + NAD+ (EC 1.3.1.9; RXN-9635)
39. a stearoyl-[acp] + H2O => stearate + a soluble [acyl-carrier protein] + H+ (EC 3.1.2.14; RXN-9548)
40. stearate + coenzyme A + ATP => stearoyl-CoA + AMP + diphosphate (EC 6.2.1.3; RXN-16380)
[oleate biosynthesis I (plants)]
41. a stearoyl-[acp] + 2 reduced ferredoxin [iron-sulfur] cluster + dioxygen + 2 H+ => an oleoyl-[acp] + 2 oxidized ferredoxin [iron-sulfur] cluster + 2 H2O (EC 1.14.19.2; RXN-7903)
   enzyme: stearoyl-[acyl-carrier-protein] 9-desaturase, encoded by 003094F.G5, 007119F.G9, 000934F.G15, 000273F.G8, 000383F.G35, 000273F.G2, 003055F.G23, 005987F.G11, 007363F.G9, 000934F.G20, 000799F.G51, 003044F.G5, 008543F.G1
42. an oleoyl-[acp] + H2O => a soluble [acyl-carrier protein] + oleate + H+ (EC 3.1.2.14; 3.1.2.14-RXN)
   enzyme: Oleoyl-[acyl-carrier-protein] hydrolase, encoded by 000924F.G16, 006864F.G4, 002020F.G33, 005732F.G7, 005809F.G4, 005809F.G6, 000069F.G97, 002309F.G5, 004818F.G7, 006332F.G5, 000978F.G16, 000759F.G15, 002494F.G23, 000069F.G95
43. oleate + coenzyme A + ATP => oleoyl-CoA + AMP + diphosphate (EC 6.2.1.3; RXN-9644)
   enzyme: acyl-CoA synthetase, encoded by 000000F.G101, 006115F.G5, 000814F.G6, 001471F.G1, 003055F.G25, 007143F.G2, 000280F.G5, 004119F.G4, 002676F.G5, 004460F.G12, 005638F.G7, 002407F.G13, 002186F.G12, 000466F.G41, 003991F.G8, 001068F.G23, 000323F.G23, 002076F.G5, 000002F.G31, 007871F.G2, 002186F.G14, 007124F.G7, 000516F.G19, 001805F.G13, 001258F.G18, 000129F.G45, 003070F.G7, 001733F.G12, 001560F.G7, 002676F.G4, 000101F.G28, 004239F.G6, 005495F.G16, 000415F.G14, 001531F.G11, 003027F.G4, 007373F.G10, 000250F.G38, 001663F.G12, 000002F.G32, 000070F.G45, 001258F.G16, 001101F.G26, 000079F.G73, 000516F.G20, 000990F.G11, 000017F.G101, 002203F.G4, 000411F.G16, 003565F.G7, 000038F.G56

Genes (80): 008689F.G1, 000254F.G32, 000000F.G101, 006115F.G5, 000814F.G6, 001471F.G1, 003055F.G25, 007143F.G2, 000280F.G5, 004119F.G4, 002676F.G5, 004460F.G12, 005638F.G7, 002407F.G13, 002186F.G12, 000466F.G41, 003991F.G8, 001068F.G23, 000323F.G23, 002076F.G5, 000002F.G31, 007871F.G2, 002186F.G14, 007124F.G7, 000516F.G19, 001805F.G13, 001258F.G18, 000129F.G45, 003070F.G7, 001733F.G12, 001560F.G7, 002676F.G4, 000101F.G28, 004239F.G6, 005495F.G16, 000415F.G14, 001531F.G11, 003027F.G4, 007373F.G10, 000250F.G38, 001663F.G12, 000002F.G32, 000070F.G45, 001258F.G16, 001101F.G26, 000079F.G73, 000516F.G20, 000990F.G11, 000017F.G101, 002203F.G4, 000411F.G16, 003565F.G7, 000038F.G56, 003094F.G5, 007119F.G9, 000934F.G15, 000273F.G8, 000383F.G35, 000273F.G2, 003055F.G23, 005987F.G11, 007363F.G9, 000934F.G20, 000799F.G51, 003044F.G5, 008543F.G1, 000924F.G16, 006864F.G4, 002020F.G33, 005732F.G7, 005809F.G4, 005809F.G6, 000069F.G97, 002309F.G5, 004818F.G7, 006332F.G5, 000978F.G16, 000759F.G15, 002494F.G23, 000069F.G95
